Polypeptide chain elongation in Pseudobdellovibrio exovorus JSS

Class: Protein biosynthesis. Proteins placed by automatic annotation (unreviewed entries).

Other members. Genes: efp (A11Q_964, M4V9Q5)
